# Olfactory transduction - Panthera tigris altaica (Amur tiger) (part 2 of 2)
KEGG pathway ptg04740
Organism: Panthera tigris altaica (Amur tiger) (Eukaryotes > Animals > Mammals > Carnivora)
The steps and any description are KEGG's general ones. This genome's genes are matched to them by orthology.

[Genes]
- 102956563: olfactory receptor 493-like [K04257]
- 102956577: olfactory receptor 10H3-like [K04257]
- 102956578: olfactory receptor 8J2-like [K04257]
- 102956590: olfactory receptor 10AD1 [K04257]
- 102956597: putative olfactory receptor 52P1 [K04257]
- 102956628: olfactory receptor 4P4-like [K04257]
- 102956679: olfactory receptor 2B6-like [K04257]
- 102956748: olfactory receptor-like protein OLF4 [K04257]
- 102956768: olfactory receptor 2AG1-like [K04257]
- 102956772: olfactory receptor 10K1-like [K04257]
- 102956813: olfactory receptor 3A2 [K04257]
- 102956820: olfactory receptor 2D3-like [K04257]
- 102956845: olfactory receptor 4A15-like [K04257]
- 102956857: olfactory receptor 5V1-like [K04257]
- 102956869: olfactory receptor 8K3-like [K04257]
- 102956879: olfactory receptor 10AD1-like [K04257]
- 102956885: putative olfactory receptor 52P1 [K04257]
- 102956910: olfactory receptor 4C11-like [K04257]
- 102956959: olfactory receptor 2J3-like [K04257]
- 102957008: olfactory receptor 2S2-like [K04257]
- 102957024: olfactory receptor 7A17-like [K04257]
- 102957040: olfactory receptor 6 [K04257]
- 102957043: olfactory receptor 10R2 [K04257]
- 102957076: olfactory receptor 3A1 [K04257]
- 102957082: olfactory receptor 2A12-like [K04257]
- 102957118: olfactory receptor 14A2-like [K04257]
- 102957129: olfactory receptor 10H3-like [K04257]
- 102957136: olfactory receptor 6X1 [K04257]
- 102957145: putative olfactory receptor 52P1 [K04257]
- 102957171: olfactory receptor 4C11-like [K04257]
- 102957221: olfactory receptor 2B6-like [K04257]
- 102957234: olfactory receptor 51V1-like [K04257]
- 102957271: olfactory receptor 13J1 [K04257]
- 102957289: olfactory receptor 1L4-like [K04257]
- 102957306: olfactory receptor 6-like [K04257]
- 102957310: olfactory receptor 10R2-like [K04257]
- 102957355: olfactory receptor 3A1-like [K04257]
- 102957390: olfactory receptor 4A15-like [K04257]
- 102957416: olfactory receptor 10H3-like [K04257]
- 102957426: olfactory receptor 8S1-like [K04257]
- 102957430: olfactory receptor 52H1-like [K04257]
- 102957438: olfactory receptor 2T33-like [K04257]
- 102957450: olfactory receptor 4C6-like [K04257]
- 102957497: olfactory receptor 11A1 [K04257]
- 102957513: olfactory receptor 52A5 [K04257]
- 102957553: olfactory receptor 13C9-like [K04257]
- 102957568: olfactory receptor 7A10-like [K04257]
- 102957586: olfactory receptor 2D2 [K04257]
- 102957592: olfactory receptor 10X1-like [K04257]
- 102957637: olfactory receptor 1L6-like [K04257]
- 102957691: olfactory receptor 14K1-like [K04257]
- 102957706: olfactory receptor 10H3-like [K04257]
- 102957708: olfactory receptor 8K3-like [K04257]
- 102957715: olfactory receptor 8S1-like [K04257]
- 102957721: olfactory receptor 52H1-like [K04257]
- 102957729: olfactory receptor 56-like [K04257]
- 102957744: olfactory receptor 4P4-like [K04257]
- 102957797: olfactory receptor 12D2-like [K04257]
- 102957811: olfactory receptor 52A5-like [K04257]
- 102957872: olfactory receptor 7A10-like [K04257]
- 102957890: olfactory receptor 2D3 [K04257]
- 102957893: olfactory receptor 10X1-like [K04257]
- 102957974: olfactory receptor 2V2 [K04257]
- 102957981: olfactory receptor 14A16-like [K04257]
- 102957991: olfactory receptor 10H3-like [K04257]
- 102957992: olfactory receptor 1052 [K04257]
- 102958006: olfactory receptor 8S1-like [K04257]
- 102958012: olfactory receptor 52B6 [K04257]
- 102958091: olfactory receptor 12D2-like [K04257]
- 102958102: olfactory receptor 52A1-like [K04257]
- 102958160: olfactory receptor 7A10-like [K04257]
- 102958184: olfactory receptor 10X1-like [K04257]
- 102958267: olfactory receptor 14A16-like [K04257]
- 102958273: olfactory receptor 10H1-like [K04257]
- 102958274: olfactory receptor 8K5 [K04257]
- 102958287: olfactory receptor 8S1-like [K04257]
- 102958295: olfactory receptor 52H1-like [K04257]
- 102958302: olfactory receptor 2M3-like [K04257]
- 102958375: olfactory receptor 12D2-like [K04257]
- 102958390: putative olfactory receptor 52P1 [K04257]
- 102958422: olfactory receptor 1-like [K04257]
- 102958443: olfactory receptor 7A17-like [K04257]
- 102958464: olfactory receptor 10X1-like [K04257]
- 102958548: olfactory receptor 6F1-like [K04257]
- 102958558: olfactory receptor 2Z1-like [K04257]
- 102958559: olfactory receptor 8K1 [K04257]
- 102958568: olfactory receptor 8S1-like [K04257]
- 102958572: olfactory receptor 52B2-like [K04257]
- 102958579: olfactory receptor 2T29-like [K04257]
- 102958650: olfactory receptor 24-like [K04257]
- 102958664: putative olfactory receptor 52P1 [K04257]
- 102958738: olfactory receptor 52N4-like [K04257]
- 102958742: olfactory receptor 10Z1 [K04257]
- 102958785: olfactory receptor 13C4 [K04257]
- 102958844: olfactory receptor 1044 [K04257]
- 102958857: olfactory receptor 8S1-like [K04257]
- 102958867: olfactory receptor 2T2 [K04257]
- 102958942: olfactory receptor 5V1-like [K04257]
- 102958954: olfactory receptor 52A5-like [K04257]
- 102959022: olfactory receptor 52N4-like [K04257]
- 102959024: olfactory receptor 481-like [K04257]
- 102959028: olfactory receptor 6K3-like [K04257]
- 102959059: olfactory receptor 13C2-like [K04257]
- 102959152: olfactory receptor 2T6 [K04257]
- 102959218: olfactory receptor 12D3 [K04257]
- 102959231: olfactory receptor 52A5-like [K04257]
- 102959245: olfactory receptor 2AE1 [K04257]
- 102959293: olfactory receptor 52N2 [K04257]
- 102959295: olfactory receptor 481 [K04257]
- 102959300: olfactory receptor 6K3-like [K04257]
- 102959332: olfactory receptor 13D1-like [K04257]
- 102959410: olfactory receptor 5AL1-like [K04257]
- 102959429: olfactory receptor 52D1 [K04257]
- 102959436: olfactory receptor 2G6-like [K04257]
- 102959501: olfactory receptor 51V1-like [K04257]
- 102959579: olfactory receptor 52E4-like [K04257]
- 102959581: olfactory receptor 10T2-like [K04257]
- 102959585: olfactory receptor 6K3-like [K04257]
- 102959627: olfactory receptor 13C2 [K04257]
- 102959703: olfactory receptor 5M9 [K04257]
- 102959713: olfactory receptor 8S1-like [K04257]
- 102959718: olfactory receptor 51I2-like [K04257]
- 102959735: olfactory receptor 1D2-like [K04257]
- 102959786: olfactory receptor 13H1 [K04257]
- 102959787: olfactory receptor 2H2-like [K04257]
- 102959793: olfactory receptor 51V1-like [K04257]
- 102959843: putative gustatory receptor clone PTE01 [K04257]
- 102959860: olfactory receptor 52E4-like [K04257]
- 102959861: olfactory receptor 10T2-like [K04257]
- 102959863: olfactory receptor 6K6 [K04257]
- 102959907: olfactory receptor 13F1-like [K04257]
- 102959958: olfactory receptor 4N5-like [K04257]
- 102959968: olfactory receptor 5M8 [K04257]
- 102959979: olfactory receptor 8S1-like [K04257]
- 102959985: olfactory receptor 51Q1-like [K04257]
- 102960072: olfactory receptor 10C1-like [K04257]
- 102960083: olfactory receptor 52Z1-like [K04257]
- 102960143: olfactory receptor 7D2 [K04257]
- 102960163: olfactory receptor 56A3 [K04257]
- 102960164: olfactory receptor 502 [K04257]
- 102960166: olfactory receptor 6N1 [K04257]
- 102960212: olfactory receptor 13D1 [K04257]
- 102960268: olfactory receptor 4K14-like [K04257]
- 102960277: olfactory receptor 5M11-like [K04257]
- 102960288: olfactory receptor 8S1-like [K04257]
- 102960294: olfactory receptor 51I2-like [K04257]
- 102960297: putative olfactory receptor 2B8 [K04257]
- 102960300: olfactory receptor 2H1-like [K04257]
- 102960308: olfactory receptor 1P1-like [K04257]
- 102960355: putative olfactory receptor 2B8 [K04257]
- 102960438: olfactory receptor 56A3-like [K04257]
- 102960439: olfactory receptor 1030-like [K04257]
- 102960441: olfactory receptor 6N2 [K04257]
- 102960517: olfactory receptor 13A1 [K04257]
- 102960546: olfactory receptor 4N5 [K04257]
- 102960555: olfactory receptor 1030-like [K04257]
- 102960565: olfactory receptor 11H6-like [K04257]
- 102960570: olfactory receptor 8S1-like [K04257]
- 102960577: olfactory receptor 51L1-like [K04257]
- 102960580: putative olfactory receptor 2B8 [K04257]
- 102960583: olfactory receptor 2T2-like [K04257]
- 102960597: putative olfactory receptor 3A4 [K04257]
- 102960643: olfactory receptor 2W1-like [K04257]
- 102960654: olfactory receptor 51I1-like [K04257]
- 102960727: olfactory receptor 10A3-like [K04257]
- 102960730: olfactory receptor 6N1-like [K04257]
- 102960806: olfactory receptor 6C74-like [K04257]
- 102960835: olfactory receptor 4F4 [K04257]
- 102960842: olfactory receptor 1030-like [K04257]
- 102960852: olfactory receptor 11G2-like [K04257]
- 102960856: olfactory receptor 8S1-like [K04257]
- 102960862: olfactory receptor 51M1-like [K04257]
- 102960865: putative olfactory receptor 2B8 [K04257]
- 102960928: olfactory receptor 2W1-like [K04257]
- 102960939: olfactory receptor-like protein OLF4 [K04257]
- 102960941: olfactory receptor 51G2-like [K04257]
- 102961010: olfactory receptor 56A4 [K04257]
- 102961011: olfactory receptor 10A3-like [K04257]
- 102961090: olfactory receptor 6C75-like [K04257]
- 102961096: olfactory receptor 9K2-like [K04257]
- 102961130: olfactory receptor 5M10-like [K04257]
- 102961137: olfactory receptor 11G2-like [K04257]
- 102961141: olfactory receptor 8S1-like [K04257]
- 102961152: olfactory receptor 1F12-like [K04257]
- 102961154: olfactory receptor 2Z1-like [K04257]
- 102961171: olfactory receptor 139 [K04257]
- 102961213: olfactory receptor 2H2-like [K04257]
- 102961223: putative olfactory receptor 7A2 [K04257]
- 102961226: olfactory receptor 51G2-like [K04257]
- 102961244: olfactory receptor 6M1-like [K04257]
- 102961305: olfactory receptor 688-like [K04257]
- 102961306: olfactory receptor 10A3 [K04257]
- 102961388: olfactory receptor 9K2-like [K04257]
- 102961414: olfactory receptor 4F21 [K04257]
- 102961431: olfactory receptor 11H2-like [K04257]
- 102961435: olfactory receptor 8S1-like [K04257]
- 102961505: olfactory receptor 2J3-like [K04257]
- 102961592: olfactory receptor 688-like [K04257]
- 102961665: olfactory receptor 9K2-like [K04257]
- 102961687: olfactory receptor 4F3/4F16/4F29-like [K04257]
- 102961694: olfactory receptor 5M10-like [K04257]
- 102961703: olfactory receptor 4M1 [K04257]
- 102961708: olfactory receptor 11A1-like [K04257]
- 102961713: olfactory receptor 51B4-like [K04257]
- 102961789: olfactory receptor 7A5-like [K04257]
- 102961791: olfactory receptor 51V1-like [K04257]
- 102961805: olfactory receptor 4D5 [K04257]
- 102961864: olfactory receptor 52B2 [K04257]
- 102961943: olfactory receptor 9K2-like [K04257]
- 102961965: olfactory receptor 4F3/4F16/4F29-like [K04257]
- 102961969: olfactory receptor 5M10 [K04257]
- 102961982: olfactory receptor 4N2 [K04257]
- 102961992: olfactory receptor 51V1 [K04257]
- 102962066: olfactory receptor 2W1-like [K04257]
- 102962078: olfactory receptor 7A17-like [K04257]
- 102962081: olfactory receptor 52Z1-like [K04257]
- 102962093: olfactory receptor 147-like [K04257]
- 102962147: olfactory receptor 52W1 [K04257]
- 102962151: olfactory receptor 10J4-like [K04257]
- 102962207: olfactory receptor 18-like [K04257]
- 102962230: olfactory receptor 6C75-like [K04257]
- 102962253: olfactory receptor 4F3/4F16/4F29-like [K04257]
- 102962259: olfactory receptor 1020-like [K04257]
- 102962271: olfactory receptor 4K3 [K04257]
- 102962282: olfactory receptor 52Z1-like [K04257]
- 102962358: olfactory receptor 2W1-like [K04257]
- 102962371: olfactory receptor-like protein OLF4 [K04257]
- 102962374: olfactory receptor 51L1-like [K04257]
- 102962387: olfactory receptor 10G6-like [K04257]
- 102962441: olfactory receptor 10J1-like [K04257]
- 102962496: olfactory receptor 7D4-like [K04257]
- 102962548: olfactory receptor 4F3/4F16/4F29-like [K04257]
- 102962554: olfactory receptor 2G3-like [K04257]
- 102962565: olfactory receptor 4K5-like [K04257]
- 102962620: olfactory receptor 49-like [K04257]
- 102962648: olfactory receptor 2B11-like [K04257]
- 102962667: olfactory receptor 51L1-like [K04257]
- 102962677: olfactory receptor 10G9-like [K04257]
- 102962733: olfactory receptor 10J1-like [K04257]
- 102962811: olfactory receptor 9K2-like [K04257]
- 102962836: olfactory receptor 4F3/4F16/4F29-like [K04257]
- 102962843: olfactory receptor 9G1 [K04257]
- 102962854: olfactory receptor 4K1 [K04257]
- 102962950: olfactory receptor 52A1-like [K04257]
- 102963093: olfactory receptor 12-like [K04257]
- 102963111: olfactory receptor 4F15 [K04257]
- 102963119: olfactory receptor 9G4 [K04257]
- 102963131: olfactory receptor 4K15 [K04257]
- 102963141: putative olfactory receptor 10D4 [K04257]
- 102963202: olfactory receptor 2J3-like [K04257]
- 102963214: olfactory receptor 4C46-like [K04257]
- 102963216: olfactory receptor 52M1-like [K04257]
- 102963223: olfactory receptor 9A4-like [K04257]
- 102963232: putative olfactory receptor 2W6 [K04257]
- 102963290: olfactory receptor 10J1-like [K04257]
- 102963321: putative olfactory receptor 2B8 [K04257]
- 102963369: olfactory receptor 10C1-like [K04257]
- 102963388: olfactory receptor 4F3/4F16/4F29-like [K04257]
- 102963396: olfactory receptor 1013-like [K04257]
- 102963408: olfactory receptor 4Q2 [K04257]
- 102963435: olfactory receptor-like protein OLF4 [K04257]
- 102963462: olfactory receptor 7D4-like [K04257]
- 102963490: olfactory receptor 2W1-like [K04257]
- 102963499: olfactory receptor 5D18-like [K04257]
- 102963501: olfactory receptor 52A1-like [K04257]
- 102963591: putative olfactory receptor 2B8 [K04257]
- 102963651: olfactory receptor 6C74 [K04257]
- 102963676: olfactory receptor 1009-like [K04257]
- 102963713: olfactory receptor 7A17-like [K04257]
- 102963770: olfactory receptor 2W1-like [K04257]
- 102963781: olfactory receptor 5D18 [K04257]
- 102963795: olfactory receptor 2W3-like [K04257]
- 102963879: olfactory receptor 8G5-like [K04257]
- 102963882: putative olfactory receptor 2B8 [K04257]
- 102963941: olfactory receptor 6C6-like [K04257]
- 102963986: olfactory receptor 6Q1 [K04257]
- 102963989: olfactory receptor 2T8-like [K04257]
- 102963997: olfactory receptor-like protein OLF4 [K04257]
- 102964055: putative olfactory receptor 2B3 [K04257]
- 102964071: olfactory receptor-like protein OLF2 [K04257]
- 102964073: olfactory receptor 52K2-like [K04257]
- 102964180: olfactory receptor 149-like [K04257]
- 102964184: putative olfactory receptor 2B8 [K04257]
- 102964284: olfactory receptor 9I1-like [K04257]
- 102964287: olfactory receptor 2T8-like [K04257]
- 102964295: olfactory receptor-like protein OLF4 [K04257]
- 102964364: olfactory receptor 52E2-like [K04257]
- 102964469: olfactory receptor 8D2-like [K04257]
- 102964520: olfactory receptor 6C3-like [K04257]
- 102964548: olfactory receptor 5G3-like [K04257]
- 102964569: olfactory receptor 9Q1-like [K04257]
- 102964646: olfactory receptor 5W2-like [K04257]
- 102964648: olfactory receptor 52J3-like [K04257]
- 102964755: olfactory receptor 8D1 [K04257]
- 102964804: olfactory receptor 6C1 [K04257]
- 102964833: olfactory receptor 5G3-like [K04257]
- 102964853: olfactory receptor 10W1 [K04257]
- 102964856: olfactory receptor 2AJ1-like [K04257]
- 102964918: olfactory receptor 2W1-like [K04257]
- 102964933: olfactory receptor-like protein OLF1 [K04257]
- 102964935: olfactory receptor 52E2-like [K04257]
- 102964963: olfactory receptor 1L1-like [K04257]
- 102965055: olfactory receptor 145-like [K04257]
- 102965076: olfactory receptor 11A1-like [K04257]
- 102965123: olfactory receptor 5G3-like [K04257]
- 102965143: olfactory receptor 5B12-like [K04257]
- 102965146: olfactory receptor 2M5-like [K04257]
- 102965181: putative gustatory receptor clone PTE01 [K04257]
- 102965226: olfactory receptor 10AG1-like [K04257]
- 102965228: olfactory receptor 52D1-like [K04257]
- 102965258: olfactory receptor 1L8-like [K04257]
- 102965337: olfactory receptor 145-like [K04257]
- 102965392: olfactory receptor 6C3-like [K04257]
- 102965416: olfactory receptor 1002-like [K04257]
- 102965479: olfactory receptor 18-like [K04257]
- 102965524: olfactory receptor 10AG1-like [K04257]
- 102965525: olfactory receptor 52E1-like [K04257]
- 102965555: olfactory receptor 1L8-like [K04257]
- 102965637: olfactory receptor 8B3-like [K04257]
- 102965684: olfactory receptor 6C1-like [K04257]
- 102965709: olfactory receptor 1002-like [K04257]
- 102965735: olfactory receptor 2T27-like [K04257]
- 102965773: olfactory receptor 7D4-like [K04257]
- 102965819: olfactory receptor 10AG1-like [K04257]
- 102965820: olfactory receptor 52E2 [K04257]
- 102965912: olfactory receptor 8B3-like [K04257]
- 102965965: olfactory receptor 6C3-like [K04257]
- 102966014: olfactory receptor 6M1-like [K04257]
- 102966048: olfactory receptor 7D4-like [K04257]
- 102966086: olfactory receptor 4K13-like [K04257]
- 102966093: olfactory receptor 10AG1-like [K04257]
- 102966123: olfactory receptor 1J4-like [K04257]
- 102966194: olfactory receptor 145-like [K04257]
- 102966256: olfactory receptor 6C1-like [K04257]
- 102966341: olfactory receptor 7D4-like [K04257]
- 102966381: olfactory receptor 10AG1-like [K04257]
- 102966384: olfactory receptor 51G2-like [K04257]
- 102966411: olfactory receptor 50-like [K04257]
- 102966490: olfactory receptor 8B3-like [K04257]
- 102966547: olfactory receptor 6C3-like [K04257]
- 102966601: olfactory receptor 6M1-like [K04257]
- 102966622: olfactory receptor 5AC1-like [K04257]
- 102966633: olfactory receptor 7G3-like [K04257]
- 102966661: olfactory receptor 4K13-like [K04257]
- 102966667: olfactory receptor 1052-like [K04257]
- 102966670: olfactory receptor 51L1-like [K04257]
- 102966682: olfactory receptor 10V1-like [K04257]
- 102966700: olfactory receptor 1J1-like [K04257]
- 102966707: olfactory receptor 4A47-like [K04257]
- 102966776: olfactory receptor 143-like [K04257]
- 102966829: olfactory receptor 6C75 [K04257]
- 102966880: olfactory receptor 2A12-like [K04257]
- 102966901: olfactory receptor 5AC2-like [K04257]
- 102966951: olfactory receptor 4K13-like [K04257]
- 102966957: olfactory receptor 5T2-like [K04257]
- 102966959: olfactory receptor 51A4-like [K04257]
- 102966969: olfactory receptor 10V1 [K04257]
- 102966986: olfactory receptor 1J4-like [K04257]
- 102967068: olfactory receptor 143-like [K04257]
- 102967081: olfactory receptor 10C1 [K04257]
- 102967121: olfactory receptor 6C76-like [K04257]
- 102967170: olfactory receptor 11L1-like [K04257]
- 102967185: olfactory receptor 140-like [K04257]
- 102967189: olfactory receptor 5AC1-like [K04257]
- 102967234: olfactory receptor 4K13-like [K04257]
- 102967239: olfactory receptor 8K3-like [K04257]
- 102967242: olfactory receptor 51A7-like [K04257]
- 102967244: olfactory receptor 6V1 [K04257]
- 102967400: olfactory receptor 6C2-like [K04257]
- 102967436: olfactory receptor 7G1-like [K04257]
- 102967465: olfactory receptor 4C6-like [K04257]
- 102967471: olfactory receptor 5H2-like [K04257]
- 102967520: olfactory receptor 8K3-like [K04257]
- 102967524: olfactory receptor 51G1 [K04257]
- 102967540: olfactory receptor 145 [K04257]
- 102967551: olfactory receptor 1G1-like [K04257]
- 102967720: olfactory receptor 7G2-like [K04257]
- 102967730: olfactory receptor 2W3-like [K04257]
- 102967748: olfactory receptor 4C11-like [K04257]
- 102967751: olfactory receptor 5H2 [K04257]
- 102967797: olfactory receptor 4K14 [K04257]
- 102967801: olfactory receptor 8J3-like [K04257]
- 102967803: olfactory receptor 51A7 [K04257]
- 102967819: olfactory receptor 4D9-like [K04257]
- 102967828: olfactory receptor 8B12-like [K04257]
- 102967839: olfactory receptor 1N2-like [K04257]
- 102967976: olfactory receptor 6C2-like [K04257]
- 102968009: olfactory receptor 24-like [K04257]
- 102968021: olfactory receptor 2T33-like [K04257]
- 102968038: olfactory receptor 4A47-like [K04257]
- 102968042: olfactory receptor 5K1-like [K04257]
- 102968096: olfactory receptor 4K13 [K04257]
- 102968100: olfactory receptor 1038 [K04257]
- 102968103: olfactory receptor 51T1 [K04257]
- 102968108: olfactory receptor 9A4 [K04257]
- 102968117: olfactory receptor 4D9 [K04257]
- 102968136: olfactory receptor 1J4-like [K04257]
- 102968212: olfactory receptor 5B2-like [K04257]
- 102968269: olfactory receptor 6C2-like [K04257]
- 102968279: olfactory receptor 1052-like [K04257]
- 102968298: olfactory receptor 24 [K04257]
- 102968335: olfactory receptor 4A5-like [K04257]
- 102968391: olfactory receptor 4K13-like [K04257]
- 102968397: olfactory receptor 1038-like [K04257]
- 102968401: olfactory receptor 51H1-like [K04257]
- 102968405: putative olfactory receptor 9A1 [K04257]
- 102968412: olfactory receptor 4D10 [K04257]
- 102968429: olfactory receptor 1361-like [K04257]
- 102968508: olfactory receptor 5B2-like [K04257]
- 102968553: olfactory receptor 287-like [K04257]
- 102968563: olfactory receptor 6C2-like [K04257]
- 102968579: olfactory receptor 1468-like [K04257]
- 102968633: olfactory receptor 4A15-like [K04257]
- 102968682: olfactory receptor 4L1-like [K04257]
- 102968689: olfactory receptor 5M3 [K04257]
- 102968691: olfactory receptor 51H1-like [K04257]
- 102968703: olfactory receptor 4D6 [K04257]
- 102968721: olfactory receptor 1Q1-like [K04257]
- 102968924: olfactory receptor 4C46-like [K04257]
- 102968980: olfactory receptor 4K13-like [K04257]
- 102968985: olfactory receptor 1030 [K04257]
- 102968989: olfactory receptor 51A7-like [K04257]
- 102969002: olfactory receptor 5A1 [K04257]
- 102969022: olfactory receptor 2K2 [K04257]
- 102969024: olfactory receptor 1361-like [K04257]
- 102969176: olfactory receptor 13H1-like [K04257]
- 102969229: olfactory receptor 4C15-like [K04257]
- 102969280: olfactory receptor 4L1-like [K04257]
- 102969288: olfactory receptor 5AP2 [K04257]
- 102969322: olfactory receptor 1B1 [K04257]
- 102969395: putative olfactory receptor 5AK3 [K04257]
- 102969463: olfactory receptor 2AG2-like [K04257]
- 102969515: olfactory receptor 1C1-like [K04257]
- 102969528: olfactory receptor 1L8-like [K04257]
- 102969581: olfactory receptor 4F6-like [K04257]
- 102969588: olfactory receptor 1019 [K04257]
- 102969592: olfactory receptor 52A1-like [K04257]
- 102969593: olfactory receptor 52R1-like [K04257]
- 102969614: putative olfactory receptor 2B8 [K04257]
- 102969625: olfactory receptor 1L3-like [K04257]
- 102969696: putative olfactory receptor 5AK3 [K04257]
- 102969747: olfactory receptor 6C4 [K04257]
- 102969750: olfactory receptor 2AG1-like [K04257]
- 102969795: olfactory receptor 14A16-like [K04257]
- 102969810: olfactory receptor 1J4-like [K04257]
- 102969817: olfactory receptor 4C11-like [K04257]
- 102969845: olfactory receptor 4B1 [K04257]
- 102969860: olfactory receptor 4F6-like [K04257]
- 102969867: olfactory receptor 1013-like [K04257]
- 102969871: olfactory receptor 51V1-like [K04257]
- 102969872: olfactory receptor 52R1-like [K04257]
- 102969878: olfactory receptor 2F1-like [K04257]
- 102969893: putative olfactory receptor 2B8 [K04257]
- 102969904: olfactory receptor 1L3-like [K04257]
- 102970030: olfactory receptor 6C2-like [K04257]
- 102970033: olfactory receptor 2D3-like [K04257]
- 102970092: olfactory receptor 1J2 [K04257]
- 102970100: olfactory receptor 4C11-like [K04257]
- 102970127: olfactory receptor 4B1-like [K04257]
- 102970145: olfactory receptor 4F21-like [K04257]
- 102970153: olfactory receptor 1009 [K04257]
- 102970157: olfactory receptor 51A4-like [K04257]
- 102970158: olfactory receptor 51F1 [K04257]
- 102970163: olfactory receptor 10AC1 [K04257]
- 102970189: olfactory receptor 1L4 [K04257]
- 102970242: olfactory receptor 1361-like [K04257]
- 102970267: olfactory receptor 4E1 [K04257]
- 102970286: putative olfactory receptor 2B8 [K04257]
- 102970319: olfactory receptor 6C4-like [K04257]
- 102970320: olfactory receptor 226 [K04257]
- 102970342: olfactory receptor 7A17-like [K04257]
- 102970354: olfactory receptor 10G2-like [K04257]
- 102970375: olfactory receptor 1N1 [K04257]
- 102970411: olfactory receptor 5-like [K04257]
- 102970418: olfactory receptor 4X2-like [K04257]
- 102970439: olfactory receptor 4K3-like [K04257]
- 102970450: olfactory receptor 4P4-like [K04257]
- 102970454: olfactory receptor 51L1-like [K04257]
- 102970455: olfactory receptor 51F1-like [K04257]
- 102970458: olfactory receptor-like protein OLF3 [K04257]
- 102970486: olfactory receptor 1L6-like [K04257]
- 102970551: olfactory receptor 4E2 [K04257]
- 102970606: olfactory receptor 10A2 [K04257]
- 102970656: olfactory receptor 1L1 [K04257]
- 102970700: olfactory receptor 4X1 [K04257]
- 102970721: olfactory receptor 4K3-like [K04257]
- 102970731: olfactory receptor 4P4-like [K04257]
- 102970735: olfactory receptor 52D1-like [K04257]
- 102970741: olfactory receptor-like protein OLF3 [K04257]
- 102970773: olfactory receptor 1L6-like [K04257]
- 102970816: olfactory receptor 1D2-like [K04257]
- 102970834: olfactory receptor 2Z1 [K04257]
- 102970836: olfactory receptor 10G2 [K04257]
- 102970896: olfactory receptor 2AP1-like [K04257]
- 102970904: olfactory receptor 10A2-like [K04257]
- 102970947: olfactory receptor 5V1-like [K04257]
- 102970959: olfactory receptor 1L4-like [K04257]
- 102970963: olfactory receptor 2S2-like [K04257]
- 102970996: olfactory receptor 4S1 [K04257]
- 102971023: olfactory receptor 4F15-like [K04257]
- 102971034: olfactory receptor 52D1-like [K04257]
- 102971035: olfactory receptor 51F2-like [K04257]
- 102971039: olfactory receptor 6B1 [K04257]
- 102971049: olfactory receptor 52N4 [K04257]
- 102971067: olfactory receptor 1L6-like [K04257]
- 102971144: olfactory receptor 10G3 [K04257]
- 102971200: olfactory receptor 10P1 [K04257]
- 102971208: olfactory receptor 10A4 [K04257]
- 102971241: olfactory receptor 8S1-like [K04257]
- 102971246: olfactory receptor 5V1-like [K04257]
- 102971261: olfactory receptor 1K1 [K04257]
- 102971265: olfactory receptor 2S2-like [K04257]
- 102971301: olfactory receptor 140 [K04257]
- 102971319: olfactory receptor 4F21-like [K04257]
- 102971328: olfactory receptor 4P4 [K04257]
- 102971330: olfactory receptor 52E4-like [K04257]
- 102971331: olfactory receptor 51F2-like [K04257]
- 102971335: olfactory receptor 2A14-like [K04257]
- 102971345: olfactory receptor 52D1-like [K04257]
- 102971353: olfactory receptor 2B2 [K04257]
- 102971360: olfactory receptor 1F1-like [K04257]
- 102971491: olfactory receptor 9-like [K04257]
- 102971534: olfactory receptor 8S1-like [K04257]
- 102971560: olfactory receptor 2S2-like [K04257]
- 102971596: olfactory receptor 4C12 [K04257]
- 102971613: olfactory receptor 4F21-like [K04257]
- 102971623: olfactory receptor 4P4-like [K04257]
- 102971626: olfactory receptor 51E2 [K04257]
- 102971628: olfactory receptor 2A2-like [K04257]
- 102971637: olfactory receptor 52B4-like [K04257]
- 102971644: olfactory receptor 2B6-like [K04257]
- 102971653: olfactory receptor 1G1-like [K04257]
- 102971782: olfactory receptor 9K2-like [K04257]
- 102971822: olfactory receptor 8S1-like [K04257]
- 102971843: olfactory receptor 2S2-like [K04257]
- 102971878: olfactory receptor 4C46 [K04257]
- 102971898: olfactory receptor 4F21-like [K04257]
- 102971907: olfactory receptor 4P4-like [K04257]
- 102971910: olfactory receptor 52J3-like [K04257]
- 102971911: olfactory receptor 51I2-like [K04257]
- 102971913: olfactory receptor 13-like [K04257]
- 102971930: olfactory receptor 2B11-like [K04257]
- 102971933: putative olfactory receptor 2B8 [K04257]
- 102971942: olfactory receptor 1G1-like [K04257]
- 102972074: olfactory receptor 9K2 [K04257]
- 102972134: olfactory receptor 2S2 [K04257]
- 102972175: olfactory receptor 4A47-like [K04257]
- 102972202: olfactory receptor-like protein OLF4 [K04257]
- 102972204: olfactory receptor 4P4-like [K04257]
- 102972206: olfactory receptor 52J3 [K04257]
- 102972207: olfactory receptor 52M1 [K04257]
- 102972212: olfactory receptor 2A1/2A42-like [K04257]
- 102972236: olfactory receptor 1G1-like [K04257]
- 102972462: olfactory receptor 4A47-like [K04257]
- 102972494: olfactory receptor-like protein OLF4 [K04257]
- 102972496: olfactory receptor 4P4-like [K04257]
- 102972498: olfactory receptor 51A4 [K04257]
- 102972499: olfactory receptor 52M1-like [K04257]
- 102972529: olfactory receptor 5C1 [K04257]
- 102972594: olfactory receptor 9A4-like [K04257]
- 102972606: olfactory receptor 1052-like [K04257]
- 102972647: olfactory receptor 9K2-like [K04257]
- 102972737: olfactory receptor 1F12-like [K04257]
- 102972761: olfactory receptor 4F21-like [K04257]
- 102972766: olfactory receptor 7A17-like [K04257]
- 102972768: olfactory receptor 5D13-like [K04257]
- 102972772: olfactory receptor 51G2 [K04257]
- 102972773: olfactory receptor 52K1-like [K04257]
- 102972790: olfactory receptor 2W1-like [K04257]
- 102972872: olfactory receptor 9A4-like [K04257]
- 102972885: olfactory receptor 1009-like [K04257]
- 102972897: olfactory receptor 13C3-like [K04257]
- 102973043: olfactory receptor 5D13-like [K04257]
- 102973048: olfactory receptor 51A7-like [K04257]
- 102973049: putative olfactory receptor 52P1 [K04257]
- 107178956: olfactory receptor 1F1-like [K04257]
- 107178960: olfactory receptor 1J4-like [K04257]
- 107179047: olfactory receptor-like protein DTMT [K04257]
- 107179048: olfactory receptor-like protein DTMT [K04257]
- 107179719: olfactory receptor 56B1-like [K04257]
- 107179988: olfactory receptor 14J1 [K04257]
- 107180237: olfactory receptor 8K3-like [K04257]
- 107180492: olfactory receptor 11H4-like [K04257]
- 107180493: olfactory receptor 11H7 [K04257]
- 107180554: olfactory receptor 52D1-like [K04257]
- 107180614: olfactory receptor 14C36-like [K04257]
- 107180615: olfactory receptor 6J1-like [K04257]
- 107180616: olfactory receptor 14A16-like [K04257]
- 107180617: olfactory receptor 14A16-like [K04257]
- PRKACA (102948983): protein kinase cAMP-activated catalytic subunit alpha [K04345; EC 2.7.11.11]
- PRKACB (102972158): protein kinase cAMP-activated catalytic subunit beta [K04345; EC 2.7.11.11]
- ARRB1 (102950573): arrestin beta 1 [K04439]
- ARRB2 (102970356): arrestin beta 2 [K04439]
- CAMK2D (102950197): calcium/calmodulin dependent protein kinase II delta [K04515; EC 2.7.11.17]
- CAMK2G (102957556): calcium/calmodulin dependent protein kinase II gamma [K04515; EC 2.7.11.17]
- CAMK2B (102964851): calcium/calmodulin dependent protein kinase II beta [K04515; EC 2.7.11.17]
- CAMK2A (102966494): calcium/calmodulin dependent protein kinase II alpha [K04515; EC 2.7.11.17]
- GNB1 (102950533): G protein subunit beta 1 [K04536]
- GNG7 (102963799): G protein subunit gamma 7 [K04543]
- GNG13 (102949358): G protein subunit gamma 13 [K04547]
- GNAL (102952450): guanine nucleotide-binding protein G(olf) subunit alpha [K04633]
- CNGA2 (102952595): cyclic nucleotide gated channel alpha 2 [K04949]
- CNGA3 (102968253): cyclic nucleotide gated channel alpha 3 [K04950]
- CNGA4 (102963563): cyclic nucleotide gated channel alpha 4 [K04951]
- CNGB1 (102963126): cyclic nucleotide gated channel beta 1 [K04952]
- SLC8A3 (102951544): solute carrier family 8 member A3 [K05849]
- SLC8A2 (102956604): solute carrier family 8 member A2 [K05849]
- SLC8A1 (102967786): solute carrier family 8 member A1 [K05849]
- PRKG1 (102969150): protein kinase, cGMP-dependent, type I [K07376; EC 2.7.11.12]
- ADCY3 (102952000): adenylate cyclase 3 [K08043; EC 4.6.1.1]
- GUCY2D (102960287): guanylate cyclase 2D, retinal [K12321; EC 4.6.1.2]
- 102971963: olfactory guanylyl cyclase GC-D-like [K12321; EC 4.6.1.2]
- SLC24A4 (102970095): solute carrier family 24 (sodium/potassium/calcium exchanger), member 4 [K13752]
- PDE1A (102951670): phosphodiesterase 1A [K13755; EC 3.1.4.17]
- PDE1C (102968598): phosphodiesterase 1C [K13755; EC 3.1.4.17]
- PDE1B (102969061): phosphodiesterase 1B [K13755; EC 3.1.4.17]
- RGS2 (102966001): regulator of G-protein signaling 2 [K18154]
- PDE2A (102955891): phosphodiesterase 2A [K18283; EC 3.1.4.17]
- PRKG2 (102949245): protein kinase, cGMP-dependent, type II [K19477; EC 2.7.11.12]
- ANO2 (102965715): anoctamin-2 [K19497]
- NCALD (102967818): neurocalcin delta [K19695]
